A KEGG organism pathway
Organism: Roseiflexus sp. RS-1 (Prokaryotes > Bacteria > Chloroflexota > Roseiflexus)
Derived from the reference map by orthology, which does not show that the pathway is active here.

## Reaction sequence 1
Step 1: Pyruvate + Thiamin diphosphate => 2-(alpha-Hydroxyethyl)thiamine diphosphate. Pyruvate + Thiamin diphosphate <=> 2-(alpha-Hydroxyethyl)thiamine diphosphate + CO2 (R00014, EC 1.2.4.1). Catalysed by pyruvate dehydrogenase E1 component subunit alpha: RoseRS_1728; pyruvate dehydrogenase E1 component subunit beta: RoseRS_1727; pyruvate dehydrogenase E1 component: RoseRS_2952.
Step 2: 2-(alpha-Hydroxyethyl)thiamine diphosphate + Enzyme N6-(lipoyl)lysine <=> [Dihydrolipoyllysine-residue acetyltransferase] S-acetyldihydrolipoyllysine + Thiamin diphosphate (R03270, EC 1.2.4.1). Catalysed by pyruvate dehydrogenase E1 component subunit alpha: RoseRS_1728; pyruvate dehydrogenase E1 component subunit beta: RoseRS_1727; pyruvate dehydrogenase E1 component: RoseRS_2952.
Step 3: [Dihydrolipoyllysine-residue acetyltransferase] S-acetyldihydrolipoyllysine <=> Acetyl-CoA + Enzyme N6-(dihydrolipoyl)lysine. Acetyl-CoA + Enzyme N6-(dihydrolipoyl)lysine <=> CoA + [Dihydrolipoyllysine-residue acetyltransferase] S-acetyldihydrolipoyllysine (R02569, EC 2.3.1.12). Catalysed by pyruvate dehydrogenase E2 component (dihydrolipoyllysine-residue acetyltransferase): RoseRS_1726.
- Alternative to steps 1-3: Pyruvate => Acetyl-CoA. Pyruvate + CoA + NAD+ <=> Acetyl-CoA + CO2 + NADH + H+ (R00209, EC 1.2.1.104). Catalysed by pyruvate dehydrogenase E1 component subunit alpha: RoseRS_1728; pyruvate dehydrogenase E1 component subunit beta: RoseRS_1727; pyruvate dehydrogenase E1 component: RoseRS_2952; dihydrolipoyl dehydrogenase: RoseRS_3003; pyruvate dehydrogenase E2 component (dihydrolipoyllysine-residue acetyltransferase): RoseRS_1726. Alternatively: 2 Reduced ferredoxin + Acetyl-CoA + CO2 + 2 H+ <=> 2 Oxidized ferredoxin + Pyruvate + CoA (R01196, EC 1.2.7.1, 1.2.7.11). Catalysed by 2-oxoglutarate/2-oxoacid ferredoxin oxidoreductase subunit alpha: RoseRS_1370, RoseRS_1551; 2-oxoglutarate/2-oxoacid ferredoxin oxidoreductase subunit beta: RoseRS_1369, RoseRS_1552; pyruvate-ferredoxin/flavodoxin oxidoreductase: RoseRS_1213. Alternatively: Pyruvate + CoA + Oxidized flavodoxin <=> Acetyl-CoA + CO2 + Reduced flavodoxin (R10866, EC 1.2.8.1). Catalysed by pyruvate-ferredoxin/flavodoxin oxidoreductase: RoseRS_1213.
Step 4: Enzyme N6-(dihydrolipoyl)lysine <=> Enzyme N6-(lipoyl)lysine. Enzyme N6-(dihydrolipoyl)lysine + NAD+ <=> Enzyme N6-(lipoyl)lysine + NADH + H+ (R07618, EC 1.8.1.4). Catalysed by dihydrolipoyl dehydrogenase: RoseRS_3003.

## Reaction sequence 2
Step 1: Phosphoenolpyruvate + CO2 => Oxaloacetate. Orthophosphate + Oxaloacetate <=> H2O + Phosphoenolpyruvate + CO2 (R00345, EC 4.1.1.31). Catalysed by phosphoenolpyruvate carboxylase: RoseRS_2753, RoseRS_3110.
Step 2: Oxaloacetate <=> (S)-Malate. (S)-Malate + NAD+ <=> Oxaloacetate + NADH + H+ (R00342, EC 1.1.1.37). Catalysed by malate dehydrogenase: RoseRS_0253.

## Further reactions
- Pyruvate <=> Phosphoenolpyruvate. ATP + Pyruvate + Orthophosphate <=> AMP + Phosphoenolpyruvate + Diphosphate (R00206, EC 2.7.9.1). Catalysed by pyruvate, orthophosphate dikinase: RoseRS_1064.
- Phosphoenolpyruvate => Pyruvate. ATP + Pyruvate <=> ADP + Phosphoenolpyruvate (R00200, EC 2.7.1.40). Catalysed by pyruvate kinase: RoseRS_1428.
- Acetyl phosphate => Acetate. Acetyl phosphate + H2O <=> Acetate + Orthophosphate (R00317, EC 3.6.1.7). Catalysed by acylphosphatase: RoseRS_0311.
- Acetate <=> Acetyl-CoA. ATP + Acetate + CoA <=> ADP + Acetyl-CoA + Orthophosphate (R00229, EC 6.2.1.13). Catalysed by acetate---CoA ligase (ADP-forming): RoseRS_4534.
- Acetate <=> Acetyl adenylate. ATP + Acetate <=> Diphosphate + Acetyl adenylate (R00316, EC 6.2.1.1). Catalysed by acetyl-CoA synthetase: RoseRS_2004, RoseRS_2003.
- Acetyl adenylate <=> Acetyl-CoA. Acetyl adenylate + CoA <=> AMP + Acetyl-CoA (R00236, EC 6.2.1.1). Catalysed by acetyl-CoA synthetase: RoseRS_2004, RoseRS_2003.
- Acetyl-CoA => Acetoacetyl-CoA. 2 Acetyl-CoA <=> CoA + Acetoacetyl-CoA (R00238, EC 2.3.1.9). Catalysed by acetyl-CoA C-acetyltransferase: RoseRS_0429, RoseRS_4348, RoseRS_3911.
- Acetyl-CoA => (S)-Malate. (S)-Malate + CoA <=> Acetyl-CoA + H2O + Glyoxylate (R00472, EC 2.3.3.9). Catalysed by malate synthase: RoseRS_4165.
- (S)-Malate <=> Pyruvate. (S)-Malate + NAD+ <=> Pyruvate + CO2 + NADH + H+ (R00214, EC 1.1.1.38). Catalysed by malate dehydrogenase (oxaloacetate-decarboxylating): RoseRS_2286, RoseRS_3704.
- Acetyl-CoA => Malonyl-CoA. ATP + Acetyl-CoA + HCO3- <=> ADP + Orthophosphate + Malonyl-CoA (R00742, EC 6.4.1.2). Catalysed by acetyl-CoA carboxylase, biotin carboxylase subunit: RoseRS_3203, RoseRS_2908; acetyl-CoA carboxylase carboxyl transferase subunit alpha: RoseRS_0393, RoseRS_3200; acetyl-CoA carboxylase carboxyl transferase subunit beta: RoseRS_3199, RoseRS_0392; acetyl-CoA carboxylase biotin carboxyl carrier protein: RoseRS_3172; acetyl-CoA/propionyl-CoA/long-chain acyl-CoA carboxylase, biotin carboxylase, biotin carboxyl carrier protein: RoseRS_3603.
- Acetyl-CoA => alpha-Isopropylmalate. alpha-Isopropylmalate + CoA <=> Acetyl-CoA + 3-Methyl-2-oxobutanoic acid + H2O (R01213, EC 2.3.3.13). Catalysed by 2-isopropylmalate synthase: RoseRS_1965, RoseRS_1963.
- (R)-Lactate => Pyruvate. (R)-Lactate + 2 Ferricytochrome c <=> Pyruvate + 2 Ferrocytochrome c + 2 H+ (R00197, EC 1.1.2.4). Catalysed by D-lactate dehydrogenase (cytochrome): RoseRS_1612.
- (R)-Lactate <=> Pyruvate. (R)-Lactate + NAD+ <=> Pyruvate + NADH + H+ (R00704, EC 1.1.1.28). Catalysed by D-lactate dehydrogenase: RoseRS_4355.
- Phosphoenolpyruvate => Pyruvate. Nucleoside triphosphate + Pyruvate <=> NDP + Phosphoenolpyruvate (R02320, EC 2.7.1.40). Catalysed by pyruvate kinase: RoseRS_1428.
- Oxaloacetate <=> Phosphoenolpyruvate. GTP + Oxaloacetate <=> GDP + Phosphoenolpyruvate + CO2 (R00431, EC 4.1.1.32). Catalysed by phosphoenolpyruvate carboxykinase (GTP): RoseRS_2496.
- Oxaloacetate <=> Phosphoenolpyruvate. ITP + Oxaloacetate <=> IDP + Phosphoenolpyruvate + CO2 (R00726, EC 4.1.1.32). Catalysed by phosphoenolpyruvate carboxykinase (GTP): RoseRS_2496.
- Oxaloacetate => Pyruvate. Oxaloacetate + 2 Sodium cation <=> Pyruvate + CO2 + 2 Sodium cation (R12212, EC 7.2.4.2). Catalysed by carboxybiotin decarboxylase: RoseRS_3692.
- (S)-Malate <=> Fumarate. (S)-Malate <=> Fumarate + H2O (R01082, EC 4.2.1.2). Catalysed by fumarate hydratase, class II: RoseRS_3341.
- (S)-Lactate <=> (R)-Lactate (R01450, EC 5.1.2.1). Catalysed by lactate racemase: RoseRS_3215.
- Acetaldehyde <=> Acetyl-CoA. Acetaldehyde + CoA + NAD+ <=> Acetyl-CoA + NADH + H+ (R00228, EC 1.2.1.10). Catalysed by acetaldehyde dehydrogenase: RoseRS_2572.
- Acetaldehyde <=> Acetate. Acetaldehyde + NAD+ + H2O <=> Acetate + NADH + H+ (R00710, EC 1.2.1.3). Catalysed by aldehyde dehydrogenase (NAD+): RoseRS_0265.
- Ethanol <=> Acetaldehyde. Ethanol + NAD+ <=> Acetaldehyde + NADH + H+ (R00754, EC 1.1.1.1). Catalysed by alcohol dehydrogenase: RoseRS_3921; alcohol dehydrogenase, propanol-preferring: RoseRS_0752.
- (R)-S-Lactoylglutathione => (R)-Lactate. (R)-S-Lactoylglutathione + H2O <=> Glutathione + (R)-Lactate (R01736, EC 3.1.2.6). Catalysed by hydroxyacylglutathione hydrolase: RoseRS_3957, RoseRS_2738.

This pathway is Pyruvate metabolism - Roseiflexus sp. RS-1.
KEGG pathway rrs00620
Class: Metabolism > Carbohydrate metabolism

## Modules complete in this genome
- CAM (Crassulacean acid metabolism), dark (M00168)
- Pyruvate oxidation, pyruvate => acetyl-CoA (M00307)
